Organism: Sphingomonas changbaiensis NBRC 104936. Proteins placed by automatic annotation (unreviewed entries).

Sub-pathway: L-glutamate 5-semialdehyde from L-glutamate
Step 1 of 2: glutamate 5-kinase (EC 2.7.2.11). Genes: proB (SCH01S_35_00100, A0A0E9MR12)
  L-glutamate + ATP = L-glutamyl 5-phosphate + ADP [RHEA:14877]
Step 2 of 2: glutamate-5-semialdehyde dehydrogenase (EC 1.2.1.41). Genes: proA (SCH01S_52_00120, A0A0E9MTR4)
  L-glutamate 5-semialdehyde + phosphate + NADP(+) = L-glutamyl 5-phosphate + NADPH + H(+) [RHEA:19541]

Sub-pathway: L-proline from L-glutamate 5-semialdehyde
Step 1 of 1: pyrroline-5-carboxylate reductase (EC 1.5.1.2). Genes: proC (SCH01S_38_00130, A0A0E9MQ99)
  L-proline + NAD(+) = (S)-1-pyrroline-5-carboxylate + NADH + 2 H(+) [RHEA:14105]
  L-proline + NADP(+) = (S)-1-pyrroline-5-carboxylate + NADPH + 2 H(+) [RHEA:14109]

Pathway: L-proline biosynthesis (amino-acid biosynthesis) in Sphingomonas changbaiensis NBRC 104936.
